Cell cycle organisation > mitosis and meiosis > meiotic recombination > DNA strand exchange > HOP2-MND1 presynaptic filament stabilization complex > component MND1
Amborella trichopoda, MapMan bin assignment (PLAZA 5.0)

Identifier: 13.3.5.4.5.1
Parent bin: Cell cycle organisation > mitosis and meiosis > meiotic recombination > DNA strand exchange > HOP2-MND1 presynaptic filament stabilization complex

Genes assigned to this bin (1):
- ATR0705G171
